Organism: Hymenobacter metallilatus. Proteins placed by automatic annotation (unreviewed entries).

Sub-pathway: glycine from L-threonine
Step 2 of 2: glycine C-acetyltransferase (EC 2.3.1.29). Genes: kbl (EI290_01585, A0A3R9MCY5)
  glycine + acetyl-CoA = (2S)-2-amino-3-oxobutanoate + CoA [RHEA:20736]

Pathway: L-threonine degradation via oxydo-reductase pathway (amino-acid degradation) in Hymenobacter metallilatus.
